Arginine and proline metabolism - Staphylococcus aureus subsp. aureus Newman
KEGG pathway sae00330
Organism: Staphylococcus aureus subsp. aureus Newman (Prokaryotes > Bacteria > Bacilli > Staphylococcus)
The steps and any description are KEGG's general ones. This genome's genes are matched to them by orthology.
Class: Metabolism > Amino acid metabolism

[Proline metabolism (module M00972, complete in this genome)]
1) L-Ornithine <=> L-Glutamate 5-semialdehyde. L-Ornithine + 2-Oxoglutarate <=> L-Glutamate 5-semialdehyde + L-Glutamate (R00667, EC 2.6.1.13). Catalysed by ornithine--oxo-acid transaminase: argD (NWMN_0129), NWMN_0827.
2) L-Glutamate 5-semialdehyde <=> (S)-1-Pyrroline-5-carboxylate. L-Glutamate 5-semialdehyde <=> (S)-1-Pyrroline-5-carboxylate + H2O (R03314). Non-enzymatic.
3) (S)-1-Pyrroline-5-carboxylate <=> L-Proline. L-Proline + NAD+ <=> (S)-1-Pyrroline-5-carboxylate + NADH + H+ (R01248, EC 1.5.1.2). Catalysed by pyrroline-5-carboxylate reductase: NWMN_1410. Alternatively: L-Proline + NADP+ <=> (S)-1-Pyrroline-5-carboxylate + NADPH + H+ (R01251, EC 1.5.1.2). Catalysed by pyrroline-5-carboxylate reductase: NWMN_1410.
4) L-Proline => (S)-1-Pyrroline-5-carboxylate. L-Proline + Quinone <=> (S)-1-Pyrroline-5-carboxylate + Hydroquinone (R01253, EC 1.5.5.2). Catalysed by proline dehydrogenase: putA (NWMN_1658).

[Further reactions]
* N4-Acetylaminobutanal => 4-Acetamidobutanoate. N4-Acetylaminobutanal + NAD+ + H2O <=> 4-Acetamidobutanoate + NADH + H+ (R05050, EC 1.2.1.3). Catalysed by aldehyde dehydrogenase (NAD+): aldA (NWMN_0113), NWMN_2026.
* L-Glutamate 5-semialdehyde => L-Glutamate. L-Glutamate 5-semialdehyde + NADP+ + H2O <=> L-Glutamate + NADPH + H+ (R13148, EC 1.2.1.88). Catalysed by 1-pyrroline-5-carboxylate dehydrogenase: NWMN_2454.
* L-Arginine => L-Ornithine. L-Arginine + H2O <=> L-Ornithine + Urea (R00551, EC 3.5.3.1). Catalysed by arginase: NWMN_2065.
* N(omega)-Hydroxyarginine => Nitric oxide. 2 N(omega)-Hydroxyarginine + Reduced flavodoxin + 2 Oxygen <=> 2 L-Citrulline + 2 Nitric oxide + Oxidized flavodoxin + 2 H2O (R11713, EC 1.14.14.47). Catalysed by nitric-oxide synthase, bacterial: NWMN_1852.
* L-Arginine => N(omega)-Hydroxyarginine. 2 L-Arginine + 2 Reduced flavodoxin + 2 Oxygen <=> 2 N(omega)-Hydroxyarginine + 2 Oxidized flavodoxin + 2 H2O (R11712, EC 1.14.14.47). Catalysed by nitric-oxide synthase, bacterial: NWMN_1852.
* 4-Aminobutyraldehyde => 4-Aminobutanoate. 4-Aminobutyraldehyde + NADP+ + H2O <=> 4-Aminobutanoate + NADPH + H+ (R01986, EC 1.2.1.3). Catalysed by aldehyde dehydrogenase (NAD+): aldA, NWMN_2026.
* 4-Aminobutyraldehyde => 4-Aminobutanoate. 4-Aminobutyraldehyde + NAD+ + H2O <=> 4-Aminobutanoate + NADH + H+ (R02549, EC 1.2.1.3). Catalysed by aldehyde dehydrogenase (NAD+): aldA, NWMN_2026.
* L-Glutamate 5-semialdehyde => L-Glutamate. L-Glutamate 5-semialdehyde + NAD+ + H2O <=> L-Glutamate + NADH + H+ (R00245, EC 1.2.1.88). Catalysed by 1-pyrroline-5-carboxylate dehydrogenase: NWMN_2454.
* (S)-1-Pyrroline-5-carboxylate => L-Glutamate. (S)-1-Pyrroline-5-carboxylate + NAD+ + 2 H2O <=> L-Glutamate + NADH + H+ (R00707, EC 1.2.1.88). Catalysed by 1-pyrroline-5-carboxylate dehydrogenase: NWMN_2454.
* L-1-Pyrroline-3-hydroxy-5-carboxylate => Hydroxyproline. Hydroxyproline + NAD+ <=> L-1-Pyrroline-3-hydroxy-5-carboxylate + NADH + H+ (R03291, EC 1.5.1.2). Catalysed by pyrroline-5-carboxylate reductase: NWMN_1410.
* L-1-Pyrroline-3-hydroxy-5-carboxylate => Hydroxyproline. Hydroxyproline + NADP+ <=> L-1-Pyrroline-3-hydroxy-5-carboxylate + NADPH + H+ (R03293, EC 1.5.1.2). Catalysed by pyrroline-5-carboxylate reductase: NWMN_1410.
* L-4-Hydroxyglutamate semialdehyde => L-erythro-4-Hydroxyglutamate. L-erythro-4-Hydroxyglutamate + NADH + H+ <=> L-4-Hydroxyglutamate semialdehyde + NAD+ + H2O (R05051, EC 1.2.1.88). Catalysed by 1-pyrroline-5-carboxylate dehydrogenase: NWMN_2454.
* L-erythro-4-Hydroxyglutamate => (4R)-4-Hydroxy-2-oxoglutarate. D-Aspartate + (4R)-4-Hydroxy-2-oxoglutarate <=> Oxaloacetate + L-erythro-4-Hydroxyglutamate (R05053, EC 2.6.1.21). Catalysed by D-alanine transaminase: NWMN_1643.
* L-1-Pyrroline-3-hydroxy-5-carboxylate => L-erythro-4-Hydroxyglutamate. L-1-Pyrroline-3-hydroxy-5-carboxylate + NAD+ + 2 H2O <=> L-erythro-4-Hydroxyglutamate + NADH + H+ (R04444, EC 1.2.1.88). Catalysed by 1-pyrroline-5-carboxylate dehydrogenase: NWMN_2454.
* L-1-Pyrroline-3-hydroxy-5-carboxylate => L-erythro-4-Hydroxyglutamate. L-1-Pyrroline-3-hydroxy-5-carboxylate + NADP+ + 2 H2O <=> L-erythro-4-Hydroxyglutamate + NADPH + H+ (R04445, EC 1.2.1.88). Catalysed by 1-pyrroline-5-carboxylate dehydrogenase: NWMN_2454.

[Compounds on the reference map, across all species]
Peptide; S-Adenosyl-L-methionine; Pyruvate; L-Glutamate; Glyoxylate; L-Arginine; L-Ornithine; Urea; Putrescine; L-Proline; Agmatine; Sarcosine; p-Coumaroyl-CoA; Creatine; Spermidine; 4-Aminobutanoate; Feruloyl-CoA; 5-Aminopentanoate; N-Carbamoylputrescine; L-Aspartate 4-semialdehyde; Nitric oxide; 4-Aminobutyraldehyde; Guanidinoacetate; Spermine; D-Proline; Creatinine; Homocarnosine; 1,3-Diaminopropane; 4-Guanidinobutanoate; N-Carbamoylsarcosine; 5-Amino-2-oxopentanoic acid; S-Adenosylmethioninamine; Hydroxyproline; L-Glutamate 5-semialdehyde; N-Acetyl-L-glutamate 5-semialdehyde; Nopaline; Phosphocreatine; N-Methylhydantoin; 4-Guanidinobutanal; N-Acetylputrescine; 4-Acetamidobutanoate; 4-Guanidinobutanamide; Phosphoguanidinoacetate; L-Glutamyl 5-phosphate; N2-Succinyl-L-arginine; Norspermidine; N2-Succinyl-L-ornithine; 1-Pyrroline-2-carboxylate; 5-Guanidino-2-oxopentanoate; (S)-1-Pyrroline-5-carboxylate; Octopine; L-1-Pyrroline-3-hydroxy-5-carboxylate; trans-3-Hydroxy-L-proline; N-Succinyl-L-glutamate; N-Succinyl-L-glutamate 5-semialdehyde; N(omega)-Hydroxyarginine; N4-Acetylaminobutanal; L-4-Hydroxyglutamate semialdehyde; L-Arginine phosphate; (4R)-4-Hydroxy-2-oxoglutarate; L-erythro-4-Hydroxyglutamate; Feruloylputrescine; gamma-L-Glutamylputrescine; gamma-Glutamyl-gamma-aminobutyraldehyde; 4-(L-gamma-Glutamylamino)butanoate; Carboxyspermidine; Carboxynorspermidine; p-Coumaroylputrescine; cis-3-Hydroxy-L-proline; N1-(3-Aminopropyl)agmatine; N1-[(S)-3-amino-3-carboxypropyl]agmatine

[Modules complete in this genome]
* Proline degradation, proline => glutamate (M00970)
* Proline metabolism (M00972)

[Related pathways]
* Citrate cycle (TCA cycle); Arginine biosynthesis; Alanine, aspartate and glutamate metabolism; Glycine, serine and threonine metabolism; Cysteine and methionine metabolism; Lysine degradation; beta-Alanine metabolism; D-Amino acid metabolism; Glutathione metabolism; Glyoxylate and dicarboxylate metabolism; Butanoate metabolism; Pantothenate and CoA biosynthesis
